Terpenoid backbone biosynthesis in unclassified Christensenellaceae-Catabacteriaceae (metagenomic species pangenome msp_1319)
Subsystem of Gut microbiome atlas model msp_1319, a genome-scale metabolic model of unclassified Christensenellaceae-Catabacteriaceae (metagenomic species pangenome msp_1319). It holds 13 reactions.
The model file names no subsystems; reactions are grouped by the subsystem or pathway that their identifiers have in BiGG, VMH, KEGG or MetaCyc, so a group may be only a fragment of its pathway.

reaction | equation | compartment | EC | gene rule | PMID
rxn01500: (R)-Mevalonate:NAD+ oxidoreductase (CoA-acetylating) | 2 NAD + CoA + Mevalonic acid <=> 2 NADH + 2 H+ + HMG-CoA | cytosol | 1.1.1.88 | - | -
rxn02322: ATP:(R)-5-phosphomevalonate phosphotransferase | ATP + 5-phosphomevalonate <=> ADP + 5-diphosphomevalonate | cytosol | 2.7.4.2 | - | -
rxn00829: ATP:(R)-5-diphosphomevalonate carboxy-lyase (dehydrating) | ATP + 5-diphosphomevalonate => ADP + Phosphate + CO2 + Isopentenyldiphosphate | cytosol | 4.1.1.33 | - | -
rxn00830: Isopentenyl-diphosphate delta3-delta2-isomerase | Isopentenyldiphosphate <=> DMAPP | cytosol | 5.3.3.2 | - | -
rxn01213: Dimethylallyl-diphosphate:isopentenyl-diphosphate | Isopentenyldiphosphate + DMAPP => PPi + Geranyldiphosphate | cytosol | 2.5.1.1, 2.5.1.10, 2.5.1.29 | - | -
rxn01466: Geranyl-diphosphate:isopentenyl-diphosphate geranyltrans-transferase | Isopentenyldiphosphate + Geranyldiphosphate => PPi + Farnesyldiphosphate | cytosol | 2.5.1.1, 2.5.1.10, 2.5.1.29 | - | -
rxn01486: trans,trans-Farnesyl-diphosphate:isopentenyl-diphosphate | Isopentenyldiphosphate + Farnesyldiphosphate => PPi + Geranylgeranyl diphosphate | cytosol | 2.5.1.29 | - | -
rxn10785: decaprenyl synthase | 7 Isopentenyldiphosphate + Farnesyldiphosphate => 7 PPi + all trans Decaprenyl diphosphate | cytosol | 2.5.1.91 | - | -
rxn04308: di-trans,poly-cis-Decaprenyl-diphosphate:isopentenyl-diphosphate | 7 Isopentenyldiphosphate + trans,trans,cis-Geranylgeranyl diphosphate => 7 PPi + Bactoprenyl diphosphate | cytosol | 2.5.1.31 | - | -
rxn03958: 1-Deoxy-D-xylulose-5-phosphate isomeroreductase | NADP + 2-C-methyl-D-erythritol4-phosphate <=> NADPH + H+ + 1-deoxy-D-xylulose5-phosphate | cytosol | 1.1.1.267 | - | -
rxn14070: (E)-4-hydroxy-3-methylbut-2-en-1-yl-diphosphate:oxidized ferredoxinoxidoreductase (hydrating) | 2-C-methyl-D-erythritol2-4-cyclodiphosphate + 2 Reducedferredoxin <=> H2O + 1-Hydroxy-2-methyl-2-butenyl 4-diphosphate + 2 Oxidizedferredoxin | cytosol | 1.17.7.1 | - | -
rxn04113: isopentenyl-diphosphate:NAD(P)+ oxidoreductase | NADPH + H+ + 1-Hydroxy-2-methyl-2-butenyl 4-diphosphate => H2O + NADP + Isopentenyldiphosphate | cytosol | 1.17.1.2 | - | -
rxn08352: 1-hydroxy-2-methyl-2-(E)-butenyl 4-diphosphate reductase (dmpp) | NADH + H+ + 1-Hydroxy-2-methyl-2-butenyl 4-diphosphate => H2O + NAD + DMAPP | cytosol | 1.17.1.2 | - | -